Gut microbiome atlas model msp_1784: Starch and sucrose metabolism
Organism: Prevotella jejuni (metagenomic species pangenome msp_1784)
14 reactions.
The model file names no subsystems; reactions are grouped by the subsystem or pathway that their identifiers have in BiGG, VMH, KEGG or MetaCyc, so a group may be only a fragment of its pathway.

reaction | equation | compartment | EC | gene rule | PMID
beta-D-Glucoside glucohydrolase | H2O + CELB -> 2 beta-D-Glucose | cytosol | 3.2.1.21 | - | -
1,4-beta-D-Glucan glucohydrolase | H2O + CELB -> 2 D-Glucose | cytosol | 3.2.1.74, 3.2.1.21 | - | -
Amylomaltase (maltotriose) | Maltose + Amylotriose <-> D-Glucose + Maltotetraose | cytosol | 2.4.1.25 | - | -
Amylomaltase (maltotetraose) | Maltose + Maltotetraose <-> D-Glucose + Maltopentaose | cytosol | 2.4.1.25 | - | -
Amylomaltase (maltopentaose) | Maltose + Maltopentaose <-> D-Glucose + Maltohexaose | cytosol | 2.4.1.25 | - | -
alpha,alpha-Trehalose-6-phosphate phosphoglucohydrolase | H2O + Trehalose 6-phosphate -> D-Glucose + D-glucose-6-phosphate | cytosol | 3.2.1.122, 3.2.1.93 | - | -
beta-D-Glucose 1-phosphate 1,6-phosphomutase | beta-D-Glucose 1-phosphate <-> beta-D-Glucose 6-phosphate | cytosol | 5.4.2.6 | - | -
Dextrin 6-alpha-D-glucanohydrolase | H2O + Starch -> D-Glucose + Amylose | cytosol | 3.2.1.33 | - | -
1,4-alpha-D-Glucan:orthophosphate alpha-D-glucosyltransferase | Phosphate + H+ + Starch <-> Glucose-1-phosphate + Amylose | cytosol | 2.4.1.1 | - | -
ATP:alpha-D-glucose-1-phosphate adenyltransferase | ATP + Glucose-1-phosphate <-> PPi + ADPglucose | cytosol | 2.7.7.27 | - | -
D-Glucoside glucohydrolase | H2O + D-Glucoside -> D-Glucose + ROH | cytosol | 3.2.1.21 | - | -
1,4-alpha-D-Glucan maltohydrolase | Starch -> 4 D-Glucose + Maltose | cytosol | 3.2.1.2 | - | -
alpha-D-Glucoside glucohydrolase | H2O + Maltose -> 2 D-Glucose | cytosol | 3.2.1.20 | - | -
Protein-N(pai)-phosphohistidine:sugar N(pai)-phosphotransferase | H+ + Maltose + Protein N-pros-phosphohistidine -> maltose-6-phosphate + Protein histidine | cytosol | 2.7.1.69 | - | -